Protein biosynthesis > ribosome biogenesis > large ribosomal subunit (LSU) > LSU processome
Phyllostachys edulis, MapMan bin assignment (PLAZA 5.0)

Identifier: 17.1.2.2
Parent bin: Protein biosynthesis > ribosome biogenesis > large ribosomal subunit (LSU)
Child terms with annotated genes: Protein biosynthesis > ribosome biogenesis > large ribosomal subunit (LSU) > LSU processome > pre-60S ribosomal subunit nuclear assembly (40); Protein biosynthesis > ribosome biogenesis > large ribosomal subunit (LSU) > LSU processome > pre-60S ribosomal subunit nuclear export (16); Protein biosynthesis > ribosome biogenesis > large ribosomal subunit (LSU) > LSU processome > 60S ribosomal subunit cytoplasmic maturation (22)

Protein biosynthesis > ribosome biogenesis > large ribosomal subunit (LSU) > LSU processome > pre-60S ribosomal subunit nuclear assembly (40):
- PH02Gene17474
- PH02Gene33722
- PH02Gene19512
- PH02Gene43110
- PH02Gene20357
- PH02Gene36661
- PH02Gene00270
- PH02Gene26860
- PH02Gene32205
- PH02Gene20290
- PH02Gene23664
- PH02Gene13364
- PH02Gene32392
- PH02Gene46333
- PH02Gene01720
- PH02Gene12779
- PH02Gene09588
- PH02Gene24094
- PH02Gene01241
- PH02Gene03094
- PH02Gene24423
- PH02Gene15759
- PH02Gene51136
- PH02Gene31813
- PH02Gene14776
- PH02Gene37131
- PH02Gene21096
- PH02Gene43109
- PH02Gene27658
- PH02Gene36030
- PH02Gene43806
- PH02Gene42208
- PH02Gene35146
- PH02Gene45024
- PH02Gene14495
- PH02Gene18255
- PH02Gene21114
- PH02Gene17390
- PH02Gene12997
- PH02Gene10427

Protein biosynthesis > ribosome biogenesis > large ribosomal subunit (LSU) > LSU processome > pre-60S ribosomal subunit nuclear export (16):
- PH02Gene43133
- PH02Gene42986
- PH02Gene18926
- PH02Gene46500
- PH02Gene14843
- PH02Gene36531
- PH02Gene40972
- PH02Gene36386
- PH02Gene18041
- PH02Gene06812
- PH02Gene44539
- PH02Gene06813
- PH02Gene17490
- PH02Gene18279
- PH02Gene37937
- PH02Gene42069

Protein biosynthesis > ribosome biogenesis > large ribosomal subunit (LSU) > LSU processome > 60S ribosomal subunit cytoplasmic maturation (22):
PH02Gene00880, PH02Gene02718, PH02Gene07576, PH02Gene08154, PH02Gene08971, PH02Gene14441, PH02Gene16038, PH02Gene16433, PH02Gene16885, PH02Gene21500, PH02Gene30846, PH02Gene32491, PH02Gene34590, PH02Gene35754, PH02Gene36216, PH02Gene38064, PH02Gene38136, PH02Gene40497, PH02Gene46060, PH02Gene46088, PH02Gene47796, PH02Gene49238
